# RNA processing > pre-mRNA splicing > U1/U2/U4/U5-associated Sm accessory ribonucleoprotein complex > component Sm-D2

Organism: Oryza sativa Kitaake
Source: MapMan bin assignment (PLAZA 5.0)

Genes assigned to this bin (1):
- OsKitaake05g110500

Identifier: 16.2.2.3
Parent bin: RNA processing > pre-mRNA splicing > U1/U2/U4/U5-associated Sm accessory ribonucleoprotein complex
